# Protein modification > phosphorylation > protein aspartate phosphatase superfamily > phosphatase (EYA)

Organism: Tarenaya hassleriana
Source: MapMan bin assignment (PLAZA 5.0)

Genes assigned to this bin (1):
- THA.LOC104814437

Identifier: 18.4.26.2
Parent bin: Protein modification > phosphorylation > protein aspartate phosphatase superfamily
